A KEGG organism pathway
Organism: Frondihabitans sp. PAMC 28766 (Prokaryotes > Bacteria > Actinomycetota > Frondihabitans)
Projected from a reference pathway through KEGG orthologs, so not all of it need apply to this organism.

[Reactions]
* Propanoyl-CoA <=> Propenoyl-CoA. Propanoyl-CoA + Oxygen <=> Propenoyl-CoA + Hydrogen peroxide (R12356, EC 1.3.3.6). Catalysed by acyl-CoA oxidase: AX769_12310.
* Propenoyl-CoA <=> 3-Hydroxypropionyl-CoA. 3-Hydroxypropionyl-CoA <=> Propenoyl-CoA + H2O (R03045, EC 4.2.1.17). Catalysed by enoyl-CoA hydratase: AX769_18880.
* 3-Oxopropanoate => Acetyl-CoA. 3-Oxopropanoate + CoA + NAD+ <=> Acetyl-CoA + CO2 + NADH + H+ (R00705, EC 1.2.1.18, 1.2.1.27). Catalysed by malonate-semialdehyde dehydrogenase (acetylating) / methylmalonate-semialdehyde dehydrogenase: AX769_07510, AX769_18860.
* 3-Oxopropanoate => Acetyl-CoA. 3-Oxopropanoate + CoA + NADP+ <=> Acetyl-CoA + CO2 + NADPH + H+ (R00706, EC 1.2.1.18). Catalysed by malonate-semialdehyde dehydrogenase (acetylating) / methylmalonate-semialdehyde dehydrogenase: AX769_07510, AX769_18860.
* beta-Alanine <=> 3-Oxopropanoate. beta-Alanine + 2-Oxoglutarate <=> 3-Oxopropanoate + L-Glutamate (R00908, EC 2.6.1.19). Catalysed by 4-aminobutyrate aminotransferase / (S)-3-amino-2-methylpropionate transaminase / 5-aminovalerate transaminase: AX769_20525.
* L-Aspartate => beta-Alanine. L-Aspartate <=> beta-Alanine + CO2 (R00489, EC 4.1.1.15). Catalysed by glutamate decarboxylase: AX769_13600, AX769_16690, AX769_22675.
* 3-Ureidopropionate <=> beta-Alanine. 3-Ureidopropionate + H2O <=> beta-Alanine + CO2 + Ammonia (R00905, EC 3.5.1.6). Catalysed by beta-ureidopropionase / N-carbamoyl-L-amino-acid hydrolase: AX769_00445.
* 3-Aminopropanal => beta-Alanine. 3-Aminopropanal + NAD+ + H2O <=> beta-Alanine + NADH + H+ (R00904, EC 1.2.1.3). Catalysed by aldehyde dehydrogenase (NAD+): AX769_00265.
* 4-Aminobutyraldehyde => 4-Aminobutanoate. 4-Aminobutyraldehyde + NAD+ + H2O <=> 4-Aminobutanoate + NADH + H+ (R02549, EC 1.2.1.3). Catalysed by aldehyde dehydrogenase (NAD+): AX769_00265.
* 1,3-Diaminopropane => 3-Aminopropanal. 1,3-Diaminopropane + Oxygen + H2O <=> 3-Aminopropanal + Ammonia + Hydrogen peroxide (R03139, EC 1.4.3.21). Catalysed by primary-amine oxidase: tynA (AX769_11170).

This pathway is beta-Alanine metabolism - Frondihabitans sp. PAMC 28766.
KEGG pathway frp00410
Class: Metabolism > Metabolism of other amino acids
